alanine degradation IV

Organism: Listeria monocytogenes 10403S
Source: 10403s_RastCyc 1.0.2.1
This pathway was predicted computationally in this organism.

Identifier: PWY1-2
Pathway class: L-alanine Degradation
Linked pathways: pyruvate -> pyruvate decarboxylation to acetyl CoA
Evidence: computational

Reactions in order:
1. NAD+ + H2O + L-alanine => 2 H+ + ammonia + NADH + pyruvate (EC 1.4.1.1; ALANINE-DEHYDROGENASE-RXN)
   enzyme: Alanine dehydrogenase (EC 1.4.1.1), encoded by LMRG_01388

Genes (1): LMRG_01388
